Organism: Mus musculus (translated from human by orthology)
Evidence: text mining, prediction, high-throughput screens or automatic expansion of pathway diagrams; not curated as such by hand

Text-mined or predicted regulation:
Transcription factors without a cited paper, each regulates transcription of [this gene product]: Cebpa, Ctcf, E2f1, Egr1, Esr1, Ets1, Foxp1, Runx1, Tfap2c, Tp53 [PAZAR, DoRothEA confidence D]; Hnf4a [JASPAR, PAZAR, DoRothEA confidence C]; Myb [ReMap, DoRothEA confidence D]

Target: Myo7b
Identifier: Q99MZ6
Protein name: Unconventional myosin-VIIb